# Integrated stress response (ISR) signaling pathway - Candidatus Phytoplasma australasiaticum subsp. australasiaticum
KEGG pathway pphs04156
Organism: Candidatus Phytoplasma australasiaticum subsp. australasiaticum (Prokaryotes > Bacteria > Mycoplasmatota > Phytoplasma)
Derived from the reference map by orthology, which does not show that the pathway is active here.
Only part of this genome's gene assignments is listed here.
Class: Cellular Processes > Cell growth and death

Genes
* dnaK (H7685_001775): molecular chaperone DnaK [K04043]
* groL (H7685_000035): chaperonin GroEL [K04077; EC 5.6.1.7]
